Abscisic acid homeostasis

Organism: Vigna angularis
Source: Plant Reactome R-VAN-9608520; GO: abscisic acid homeostasis (GO:1902265)

Inferred computationally, by protein orthology, from the curated rice pathway; names of forms and residue numbers follow that pathway's proteins.

Parent pathway: Hormone signaling, transport, and metabolism
Contains the pathways:
- Abscisic acid biosynthesis

Participating genes (sub-pathways included) (6): LOC108333042, LOC108333217, LOC108333278, LOC108338112, LR48_Vigan02g164100, LR48_Vigan07g043900